Organism: Anaeromicropila herbilytica TB5, genome GCF_016591975.1 (Clostridia); 7 of 37 orthologous groups of one pathway present.

- FlgN, Flagellar biosynthesis/type III secretory pathway chaperone FlgN (COG3418): bsdtb5_RS19400 (WP_271713605.1, 171 aa)
- MltE, Lytic murein transglycosylase or regulatory protein (may contain LysM/invasin domain), includes type III secretion system proteins IagB/IpgF/YsaH (COG0741): bsdtb5_RS12945 (WP_271712403.1, 280 aa)
- SctL, Flagellar biosynthesis/Type III secretion system stator protein FliH/YscL/OrgB/HrpE, SctL family (COG1317): bsdtb5_RS14265 (WP_271712648.1, 260 aa)
- SctN, Flagellar biosynthesis/Type III secretion system ATPase FliI/YscN/InvC/EscN, SctN family (COG1157): bsdtb5_RS14260 (WP_271712647.1, 437 aa)
- SctQ, Flagellar biosynthesis/Type III secretion system protein FliN/YscQ/SpaO/HrcQ, SctQ family (COG1886): bsdtb5_RS14210 (WP_271712637.1, 419 aa)
- YlqH, Type III secretion system substrate exporter, FlhB-like (COG2257): bsdtb5_RS13170 (WP_271716102.1, 114 aa)
- YopM, Type III secretion system effector YopM, contains leucine-rich repeats (COG4886): bsdtb5_RS05465 (WP_271715025.1, 601 aa), bsdtb5_RS06610 (WP_271715244.1, 730 aa), bsdtb5_RS12535 (WP_271712326.1, 245 aa), bsdtb5_RS18315 (WP_271713408.1, 547 aa)
Not found in this genome: LcrH (COG6021), LcrQ (COG6030), SctA (COG6009), SctB (COG6010), SctD (COG6011), SctE (COG5613), SctF (COG6012), SctG (COG3126), SctI (COG6013), SctJ (COG4669), SctK (COG6014), SctO (COG6015), SctP (COG6016), SctR (COG4790), SctS (COG4794), SctT (COG4791), SctU (COG4792), SctV (COG4789), SctW (COG6017), SycN (COG6023), TyeA (COG6024), YopE (COG6025), YopH (COG5599), YopP (COG6026), YopR (COG6028), YopT (COG6029), YscB (COG6020), YscE (COG6019), YscG (COG6018), YscX (COG6022)

Pathway or system: Type III secretion system.
